# Vesicle trafficking > post-Golgi trafficking > vesicle tethering > RAB-GTPase activation

Organism: Anthoceros agrestis
Source: MapMan bin assignment (PLAZA 5.0)

Vesicle trafficking > post-Golgi trafficking > vesicle tethering > RAB-GTPase activation > RAB-GTPase-activating protein (RAB-GAP) (10):
- AagrBONN_evm.TU.Sc2ySwM_117.1571
- AagrBONN_evm.TU.Sc2ySwM_228.1801
- AagrBONN_evm.TU.Sc2ySwM_228.1884
- AagrBONN_evm.TU.Sc2ySwM_228.3481
- AagrBONN_evm.TU.Sc2ySwM_228.3760
- AagrBONN_evm.TU.Sc2ySwM_228.5664
- AagrBONN_evm.TU.Sc2ySwM_344.3875
- AagrBONN_evm.TU.Sc2ySwM_362.1685
- AagrBONN_evm.TU.Sc2ySwM_368.2797
- AagrBONN_evm.TU.Sc2ySwM_369.444

Identifier: 22.3.4.2
Parent bin: Vesicle trafficking > post-Golgi trafficking > vesicle tethering
Child terms with annotated genes: Vesicle trafficking > post-Golgi trafficking > vesicle tethering > RAB-GTPase activation > RAB-GTPase-activating protein (RAB-GAP) (10)
